16S rRNA modification in Desulfurella acetivorans A63

Genome GCA_000517565.1 (Campylobacterota); 8 of 16 orthologous groups present.

- RsmA, 16S rRNA A1518 and A1519 N6-dimethyltransferase RsmA/KsgA/DIM1 (COG0030; EC 2.1.1.182): DESACE_05875 (AHF97192.1, 252 aa)
- RsmD, 16S rRNA G966 N2-methylase RsmD (COG0742; EC 2.1.1.171): DESACE_09025 (AHF98231.1, 168 aa)
- RsmE, 16S rRNA U1498 N3-methylase RsmE (COG1385; EC 2.1.1.193): DESACE_02345 (AHF96776.1, 235 aa)
- RsmG, 16S rRNA G527 N7-methylase RsmG (COG0357; EC 2.1.1.170): DESACE_09500 (AHF97609.1, 200 aa)
- RmsH, 16S rRNA C1402 N4-methylase RsmH (COG0275; EC 2.1.1.199): DESACE_03025 (AHF96853.1, 298 aa)
- RsmI, 16S rRNA C1402 (ribose-2'-O) methylase RsmI (COG0313; EC 2.1.1.198): DESACE_05365 (AHF97131.1, 223 aa)
- RsuA, 16S rRNA U516 or 23S rRNA U2605 pseudouridylate synthase RsuA (COG1187; EC 5.4.99.19): DESACE_01240 (AHF96604.1, 230 aa)
- YbeY, 16S rRNA maturation RNase YbeY (COG0319): DESACE_04885 (AHF97070.1, 114 aa)
Not found in this genome: RsmB (COG0144), RsmC (COG2813), RimM (COG0806), IMP4 (COG2136), Nop10 (COG2260), Tsr3 (COG2042), GAR1 (COG3277), RlmE (COG0293)
